Organism: Marinobacter profundi. Proteins placed by automatic annotation (unreviewed entries).

Member: 3-hydroxyisobutyrate dehydrogenase (EC 1.1.1.31). Genes: mmsB (CLH61_10350, A0A2G1UJV7)
  3-hydroxy-2-methylpropanoate + NAD(+) = 2-methyl-3-oxopropanoate + NADH + H(+) [RHEA:17681]

Pathway: L-valine degradation (amino-acid degradation) in Marinobacter profundi.
